A KEGG organism pathway
Organism: Zhongshania aliphaticivorans (Prokaryotes > Bacteria > other Gammaproteobacteria > Zhongshania)
Derived from the reference map by orthology, which does not show that the pathway is active here.
Only part of this genome's gene assignments is listed here.

Genes:
- ligA (AZF00_10610): DNA ligase (NAD(+)) LigA [K01972; EC 6.5.1.2]
- AZF00_04665: hypothetical protein [K03657; EC 5.6.2.4]
- uvrD (AZF00_18100): DNA helicase II [K03657; EC 5.6.2.4]
- uvrC (AZF00_07985): excinuclease ABC subunit C [K03703]
- AZF00_07860: transcription-repair coupling factor [K03723; EC 5.6.2.4]
- AZF00_12995: ATP-dependent DNA helicase [K10844; EC 5.6.2.3]

This pathway is Nucleotide excision repair - Zhongshania aliphaticivorans.
KEGG pathway zal03420
Class: Genetic Information Processing > Replication and repair

Nucleotide excision repair (NER) is a mechanism to recognize and repair bulky DNA damage caused by compounds, environmental carcinogens, and exposure to UV-light. In humans hereditary defects in the NER pathway are linked to at least three diseases: xeroderma pigmentosum (XP), Cockayne syndrome (CS), and trichothiodystrophy (TTD). The repair of damaged DNA involves at least 30 polypeptides within two different sub-pathways of NER known as transcription-coupled repair (TCR-NER) and global genome repair (GGR-NER). TCR refers to the expedited repair of lesions located in the actively transcribed strand of genes by RNA polymerase II (RNAP II). In GGR-NER the first step of damage recognition involves XPC-hHR23B complex together with XPE complex (in prokaryotes, uvrAB complex). The following steps of GGR-NER and TCR-NER are similar.
